# Base excision repair - Caulifigura coniformis
KEGG pathway ccos03410
Organism: Caulifigura coniformis (Prokaryotes > Bacteria > Planctomycetota > Caulifigura)
The steps and any description are KEGG's general ones. This genome's genes are matched to them by orthology.
Only part of this genome's gene assignments is listed here.
Class: Genetic Information Processing > Replication and repair

Base excision repair (BER) is the predominant DNA damage repair pathway for the processing of small base lesions, derived from oxidation and alkylation damages. BER is normally defined as DNA repair initiated by lesion-specific DNA glycosylases and completed by either of the two sub-pathways: short-patch BER where only one nucleotide is replaced and long-patch BER where 2-13 nucleotides are replaced. Each sub-pathway of BER relies on the formation of protein complexes that assemble at the site of the DNA lesion and facilitate repair in a coordinated fashion. This process of complex formation appears to provide an increase in specificity and efficiency to the BER pathway, thereby facilitating the maintenance of genome integrity by preventing the accumulation of highly toxic repair intermediates.

Genes
nfo (Pan44_25190): deoxyribonuclease IV [K01151; EC 3.1.21.2]
alkA_2 (Pan44_00810): DNA-3-methyladenine glycosylase II [K01247; EC 3.2.2.21]
ligA (Pan44_45000): DNA ligase (NAD+) [K01972; EC 6.5.1.2]
polA (Pan44_14310): DNA polymerase I [K02335; EC 2.7.7.7]
mutY (Pan44_31060): A/G-specific adenine glycosylase [K03575; EC 3.2.2.31]
recJ (Pan44_11590): single-stranded-DNA-specific exonuclease [K07462; EC 3.1.-.-]
mutM (Pan44_13860): formamidopyrimidine-DNA glycosylase [K10563; EC 3.2.2.23, 4.2.99.18]
pdg (Pan44_08430): endonuclease III [K10773; EC 3.2.2.-, 4.2.99.18]
alkA_1 (Pan44_00080): AraC family transcriptional regulator, regulatory protein of adaptative response / DNA-3-methyladenine glycosylase II [K13529; EC 3.2.2.21]
